Organism: Cyanidioschyzon merolae

Inferred computationally, by protein orthology, from the curated rice pathway; names of forms and residue numbers follow that pathway's proteins.

Steps (the source gives no order; links and order are inferred where one step's product is used by another):

Step 1: dihydrodipicolinate synthase plastidic
Equation: L-Aspartate 4-semialdehyde + PYR => 2,3-Dihydrodipicolinate + 2 H2O
Location: plastid stroma
Catalysed by: CYME_CME179C, amine-lyase activity (EC 4.3.3)
Where:
  L-Aspartate 4-semialdehyde = L-aspartic 4-semialdehyde
  PYR = pyruvate
  2,3-Dihydrodipicolinate = (S)-2,3-dihydrodipicolinic acid
Next: step 2

Step 2: dihydrodipicolinate reductase plastidic
Equation: 2,3-Dihydrodipicolinate + H+ + NAD(P)H => L-2,3,4,5-Tetrahydrodipicolinate + NAD(P)+
Location: plastid stroma
Catalysed by: CYME_CMN258C, 4-hydroxy-tetrahydrodipicolinate reductase activity (EC 1.17.1.8)
Where:
  NAD(P)H = any of NADH, NADPH
  L-2,3,4,5-Tetrahydrodipicolinate = (S)-2,3,4,5-tetrahydrodipicolinate(2-)
  NAD(P)+ = any of NAD+, NADP+
Follows, from another pathway: dihydrodipicolinate synthase

Step 3: aspartate kinase plastidic
Equation: L-Asp + ATP => 4-Phospho-L-aspartate + ADP
Location: plastid stroma
Catalysed by: aspartate kinase, aspartate kinase activity (EC 2.7.2.4)
Where:
  L-Asp = L-aspartate(1-)
  4-Phospho-L-aspartate = 4-phospho-L-aspartic acid
  aspartate kinase = any of CYME_CMJ016C, CYME_CMN129C

Step 4: diaminopimelate decarboxylase plastidic
Equation: H+ + meso-diaminopimelate => CO2 + L-Lys
Location: plastid stroma
Catalysed by: CYME_CMI221C, diaminopimelate decarboxylase activity (EC 4.1.1.20)
Where:
  meso-diaminopimelate = meso-2,6-diaminopimelic acid
  L-Lys = L-lysinium(1+)

Genes (5): CYME_CME179C, CYME_CMI221C, CYME_CMJ016C, CYME_CMN129C, CYME_CMN258C

These steps make up the pathway: Lysine biosynthesis VI
Plant Reactome R-CME-1119419; GO: obsolete L-lysine biosynthetic process via diaminopimelate (GO:0009089)

Part of: Amino acid biosynthesis